CTP biosynthesis via salvage pathway in Duncaniella freteri

Class: Pyrimidine metabolism. Proteins placed by automatic annotation (unreviewed entries).

Sub-pathway: CTP from cytidine
Step 1 of 3: uridine/cytidine kinase (EC 2.7.1.48). Genes: EZ315_14570 (A0A4Z0V6W0)
  cytidine + ATP = CMP + ADP + H(+) [RHEA:24674]
  uridine + ATP = UMP + ADP + H(+) [RHEA:16825]
